One subsystem of EMBL GEMs Parapedobacter luteus DSM 22899, a genome-scale metabolic model of Parapedobacter luteus DSM 22899: 5 reactions and 3 genes.
The model file names no subsystems; reactions are grouped by the subsystem or pathway that their identifiers have in BiGG, VMH, KEGG or MetaCyc, so a group may be only a fragment of its pathway.

1. 3-hydroxyacyl-CoA dehydratase (3-hydroxyisobutyryl-CoA) (mitochondria), EC 4.2.1.17
   H2O + 2-Methylprop-2-enoyl-CoA => (S)-3-Hydroxyisobutyryl-CoA  (cytosol)

2. 2 Methylprop 2 enoyl CoA  2 Methylbut 2 enoyl CoA, EC 4.2.1.17
   H2O + Trans-2-Methylbut-2-enoyl-CoA <=> (S)-3-Hydroxy-2-methylbutyryl-CoA  (cytosol)
   Genes: WP_079717183.1

3. 3 hydroxyacyl CoA dehydrogenase  2 Methylacetoacetyl CoA, EC 1.1.1.35
   NAD+ + (S)-3-Hydroxy-2-methylbutyryl-CoA <=> H+ + NADH + 2-Methyl-3-acetoacetyl-CoA  (cytosol)
   Genes: WP_079716343.1

4. 2-Methylacetyl-CoA thiolase, EC 2.3.1.9
   CoA + 2-Methyl-3-acetoacetyl-CoA => Acetyl-CoA + Propanoyl-CoA  (cytosol)
   Genes: WP_079716342.1

5. 2-oxoisovalerate dehydrogenase (acylating; 3-methyl-2-oxopentanoate), EC 1.2.1.25
   (S)-3-Methyl-2-oxopentanoate + CoA + NAD+ => CO2 + NADH + 2-Methylbutanoyl-CoA  (cytosol)

Genes: WP_079717183.1, WP_079716343.1, WP_079716342.1

Subsystem: Valine, leucine and isoleucine degradation